7,8-dihydroneopterin triphosphate biosynthesis in Aspergillus arachidicola

Class: Cofactor biosynthesis. Proteins placed by automatic annotation (unreviewed entries).

Other members. Genes: AARAC_004386 (A0A2G7FXI4), AARAC_002955 (A0A2G7G1T2)
